L-leucine degradation in Pseudo-nitzschia multistriata

Class: Amino-acid degradation. Proteins placed by automatic annotation (unreviewed entries).

Sub-pathway: (S)-3-hydroxy-3-methylglutaryl-CoA from 3-isovaleryl-CoA
Step 2 of 3: methylcrotonoyl-CoA carboxylase (EC 6.4.1.4). Genes: PSNMU_V1.4_AUG-EV-PASAV3_0019660 (A0A448YZM7)
  3-methylbut-2-enoyl-CoA + hydrogencarbonate + ATP = 3-methyl-(2E)-glutaconyl-CoA + ADP + phosphate + H(+) [RHEA:13589]
